UMP biosynthesis via de novo pathway in Pseudomonas karstica

Class: Pyrimidine metabolism. Proteins placed by automatic annotation (unreviewed entries).

Sub-pathway: (S)-dihydroorotate from bicarbonate
Step 1 of 3: carbamoyl-phosphate synthase (glutamine-hydrolyzing) (EC 6.3.5.5); glutaminase (EC 3.5.1.2). Genes: carA (GIR22_08775, A0A7X2UYL9)
  hydrogencarbonate + L-glutamine + 2 ATP + H2O = carbamoyl phosphate + L-glutamate + 2 ADP + phosphate + 2 H(+) [RHEA:18633]
  L-glutamine + H2O = L-glutamate + NH4(+) [RHEA:15889]
Step 1 of 3: carbamoyl-phosphate synthase (glutamine-hydrolyzing) (EC 6.3.5.5); carbamoyl-phosphate synthase (ammonia) (EC 6.3.4.16). Genes: carB (GIR22_08780, A0A7X2UY84)
  hydrogencarbonate + L-glutamine + 2 ATP + H2O = carbamoyl phosphate + L-glutamate + 2 ADP + phosphate + 2 H(+) [RHEA:18633]
  hydrogencarbonate + NH4(+) + 2 ATP = carbamoyl phosphate + 2 ADP + phosphate + 2 H(+) [RHEA:18029]
Step 2 of 3: aspartate carbamoyltransferase (EC 2.1.3.2). Genes: pyrB (GIR22_04800, A0A7X2RP14)
  carbamoyl phosphate + L-aspartate = N-carbamoyl-L-aspartate + phosphate + H(+) [RHEA:20013]
Step 3 of 3: dihydroorotase (EC 3.5.2.3). Genes: pyrC (GIR22_06675, A0A7X2RRJ3)
  (S)-dihydroorotate + H2O = N-carbamoyl-L-aspartate + H(+) [RHEA:24296]

Sub-pathway: orotate from (S)-dihydroorotate (quinone route)
Step 1 of 1: dihydroorotate dehydrogenase (quinone) (EC 1.3.5.2). Genes: pyrD (GIR22_13710, A0A7X2RSJ0)
  (S)-dihydroorotate + a quinone = orotate + a quinol [RHEA:30187]

Sub-pathway: UMP from orotate
Step 1 of 2: orotate phosphoribosyltransferase (EC 2.4.2.10). Genes: pyrE (GIR22_00225, A0A7X2RPM2)
  orotidine 5'-phosphate + diphosphate = orotate + 5-phospho-alpha-D-ribose 1-diphosphate [RHEA:10380]
Step 2 of 2: orotidine-5'-phosphate decarboxylase (EC 4.1.1.23). Genes: pyrF (GIR22_09900, A0A7X2UYG0)
  orotidine 5'-phosphate + H(+) = UMP + CO2 [RHEA:11596]
